Organism: Aegilops tauschii
Source: MapMan bin assignment (PLAZA 5.0)

Genes assigned to this bin (2):
- AET1Gv20053000
- AET3Gv21212700

MapMan bin: Lipid metabolism > lipid trafficking > peroxisomal fatty acid transporter (PXA1)
Identifier: 5.8.4
Parent bin: Lipid metabolism > lipid trafficking
